Dimethylallyl diphosphate biosynthesis in Senegalia massiliensis

Class: Isoprenoid biosynthesis. Proteins placed by automatic annotation (unreviewed entries).

Sub-pathway: dimethylallyl diphosphate from (2E)-4-hydroxy-3-methylbutenyl diphosphate
Step 1 of 1: 4-hydroxy-3-methylbut-2-enyl diphosphate reductase (EC 1.17.7.4). Genes: ispH (D3Z33_06930, A0A845R1Y9)
  dimethylallyl diphosphate + 2 oxidized [2Fe-2S]-[ferredoxin] + H2O = (2E)-4-hydroxy-3-methylbut-2-enyl diphosphate + 2 reduced [2Fe-2S]-[ferredoxin] + 2 H(+) [RHEA:24825]
  isopentenyl diphosphate + 2 oxidized [2Fe-2S]-[ferredoxin] + H2O = (2E)-4-hydroxy-3-methylbut-2-enyl diphosphate + 2 reduced [2Fe-2S]-[ferredoxin] + 2 H(+) [RHEA:24488]
